Capsule polysaccharide biosynthesis in Blautia wexlerae

Class: Capsule biogenesis. Proteins placed by automatic annotation (unreviewed entries).

Member: protein-tyrosine-phosphatase (EC 3.1.3.48). Genes: cpsB (BWLFYP14_00002, A0A564WKA4)
  O-phospho-L-tyrosyl-[protein] + H2O = L-tyrosyl-[protein] + phosphate [RHEA:10684]
